Oxidoreductases: acting on the CH-NH2 group of donors (EC 1.4) in the metabolic network rhea_DICDI of Dictyostelium discoideum (Social amoeba)

- glutamate dehydrogenase [NAD(P)(+)]: NADP(+) + L-glutamate + H2O <=> 2-oxoglutarate + NADPH + H(+) + NH4(+) [generic compartment 1]. Genes: glud1. EC 1.4.1.3
- pyridoxal 5'-phosphate synthase: pyridoxal 5'-phosphate + H2O2 <=> pyridoxine 5'-phosphate + O2 [generic compartment 1]. Genes: DDB_G0278107. EC 1.4.3.5
- pyridoxal 5'-phosphate synthase: pyridoxal 5'-phosphate + NH4(+) + H2O2 <=> pyridoxamine 5'-phosphate + O2 + H2O [generic compartment 1]. Genes: DDB_G0278107. EC 1.4.3.5
- D-amino-acid oxidase: D-proline + O2 <=> H2O2 + 1-pyrroline-2-carboxylate [generic compartment 1]. Genes:  , . EC 1.4.3.3
- D-amino-acid oxidase: D-methionine + O2 + H2O <=> 4-methylsulfanyl-2-oxobutanoate + NH4(+) + H2O2 [generic compartment 1]. Genes:  , . EC 1.4.3.3
- D-amino-acid oxidase: D-valine + O2 + H2O <=> NH4(+) + H2O2 + 3-methyl-2-oxobutanoate [generic compartment 1]. Genes:  , . EC 1.4.3.3
- D-amino-acid oxidase: 3-hydroxypyruvate + NH4(+) + H2O2 <=> D-serine + O2 + H2O [generic compartment 1]. Genes:  , . EC 1.4.3.3
- D-amino-acid oxidase: 4-methyl-2-oxopentanoate + NH4(+) + H2O2 <=> O2 + D-leucine + H2O [generic compartment 1]. Genes:  , . EC 1.4.3.3
- D-amino-acid oxidase: D-phenylalanine + O2 + H2O <=> NH4(+) + 3-phenylpyruvate + H2O2 [generic compartment 1]. Genes:  , . EC 1.4.3.3
- NADH + 2-oxoglutarate + H(+) + NH4(+) <=> NAD(+) + L-glutamate + H2O [generic compartment 1]. Genes: glud1 or glud2. EC 1.4.1.3, 1.4.1.2
- L-amino-acid oxidase: an L-alpha-amino acid + O2 + H2O <=> NH4(+) + a 2-oxocarboxylate + H2O2 [generic compartment 1]. Genes: DDB_G0291301. EC 1.4.3.2
- D-amino-acid oxidase: NH4(+) + a 2-oxocarboxylate + H2O2 <=> O2 + a D-alpha-amino acid + H2O [generic compartment 1]. Genes:  , . EC 1.4.3.3
- glycine dehydrogenase (aminomethyl-transferring): N(6)-[(R)-lipoyl]-L-lysyl-[glycine-cleavage complex H protein] + glycine <=> N(6)-[(R)-S(8)-aminomethyldihydrolipoyl]-L-lysyl-[glycine-cleavage complex H protein] + CO2 [generic compartment 1]. Genes: gcvP. EC 1.4.4.2
- monoamine oxidase: a primary amine + an aldehyde + H2O2 <=> a secondary aliphatic amine + O2 + H2O [generic compartment 1]. Genes: maoA or  ,  or  , . EC 1.4.3.4
- D-amino-acid oxidase: D-lysine + O2 + H2O <=> NH4(+) + H2O2 + 6-amino-2-oxohexanoate [generic compartment 1]. Genes:  , . EC 1.4.3.3
- D-amino-acid oxidase: D-alanine + O2 + H2O <=> pyruvate + NH4(+) + H2O2 [generic compartment 1]. Genes:  , . EC 1.4.3.3
- D-amino-acid oxidase: 5-guanidino-2-oxopentanoate + NH4(+) + H2O2 <=> D-arginine + O2 + H2O [generic compartment 1]. Genes:  , . EC 1.4.3.3
- D-amino-acid oxidase: D-ornithine + O2 + H2O <=> 5-amino-2-oxopentanoate + NH4(+) + H2O2 [generic compartment 1]. Genes:  , . EC 1.4.3.3
